Adenosylcobalamin biosynthesis in Cereibacter sphaeroides 2.4.1

Class: Cofactor biosynthesis. Proteins placed by automatic annotation (unreviewed entries).

Sub-pathway: cob(II)yrinate a,c-diamide from precorrin-2 (aerobic route)
Step 9 of 10: hydrogenobyrinic acid a,c-diamide synthase (glutamine-hydrolyzing) (EC 6.3.5.9). Genes: cobB (RSP_3185, Q3IXD4)
  hydrogenobyrinate + 2 L-glutamine + 2 ATP + 2 H2O = hydrogenobyrinate a,c-diamide + 2 L-glutamate + 2 ADP + 2 phosphate + 2 H(+) [RHEA:12544]

Sub-pathway: adenosylcobalamin from cob(II)yrinate a,c-diamide
Step 2 of 7: corrinoid adenosyltransferase (EC 2.5.1.17). Genes: cobO (RSP_2831, Q3J2K4)
  2 cob(II)yrinate a,c diamide + reduced [electron-transfer flavoprotein] + 2 ATP = 2 adenosylcob(III)yrinate a,c-diamide + 2 triphosphate + oxidized [electron-transfer flavoprotein] + 3 H(+) [RHEA:11528]
  2 cob(II)alamin + reduced [electron-transfer flavoprotein] + 2 ATP = 2 adenosylcob(III)alamin + 2 triphosphate + oxidized [electron-transfer flavoprotein] + 3 H(+) [RHEA:28671]
Step 2 of 7: corrinoid adenosyltransferase (EC 2.5.1.17). Genes: pduO (RSP_1692, Q3J5U4)
  2 cob(II)alamin + reduced [electron-transfer flavoprotein] + 2 ATP = 2 adenosylcob(III)alamin + 2 triphosphate + oxidized [electron-transfer flavoprotein] + 3 H(+) [RHEA:28671]
  2 cob(II)yrinate a,c diamide + reduced [electron-transfer flavoprotein] + 2 ATP = 2 adenosylcob(III)yrinate a,c-diamide + 2 triphosphate + oxidized [electron-transfer flavoprotein] + 3 H(+) [RHEA:11528]
Step 5 of 7: adenosylcobinamide-phosphate guanylyltransferase (EC 2.7.7.62); adenosylcobinamide kinase (EC 2.7.1.156). Genes: RSP_0602 (Q3J0A8)
  adenosylcob(III)inamide phosphate + GTP + H(+) = adenosylcob(III)inamide-GDP + diphosphate [RHEA:22712]
  adenosylcob(III)inamide + ATP = adenosylcob(III)inamide phosphate + ADP + H(+) [RHEA:15769]
  adenosylcob(III)inamide + GTP = adenosylcob(III)inamide phosphate + GDP + H(+) [RHEA:15765]
Step 7 of 7: adenosylcobinamide-GDP ribazoletransferase (EC 2.7.8.26). Genes: cobV (RSP_2427, Q3J3P7)
  alpha-ribazole 5'-phosphate + adenosylcob(III)inamide-GDP = adenosylcob(III)alamin 5'-phosphate + GMP + H(+) [RHEA:23560]
  alpha-ribazole + adenosylcob(III)inamide-GDP = adenosylcob(III)alamin + GMP + H(+) [RHEA:16049]

Not placed at a step:
Member: threonine-phosphate decarboxylase (EC 4.1.1.81). Genes: cobC (RSP_0789, Q3IZR8)
  O-phospho-L-threonine + H(+) = (R)-1-aminopropan-2-yl phosphate + CO2 [RHEA:11492]
Other members. Genes: cobD (RSP_0430, Q3J0S7), cobM (RSP_2821, Q3J2J3), cobL (RSP_2823, Q3J2J5), cobK (RSP_2825, Q3J2J6), cobJ (RSP_2824, Q3J2J7), cobI (RSP_2826, Q3J2J8), cobH (RSP_6217, Q3J2J9)
